One subsystem of EMBL GEMs Azohydromonas australica DSM 1124, a genome-scale metabolic model of Azohydromonas australica DSM 1124: 13 reactions and 22 genes.
The model file names no subsystems; reactions are grouped by the subsystem or pathway that their identifiers have in BiGG, VMH, KEGG or MetaCyc, so a group may be only a fragment of its pathway.

- L-Aspartate 4-semialdehyde + NADP+ + Phosphate <=> 4-Phospho-L-aspartate + H+ + NADPH in the cytosol. Aspartate-semialdehyde dehydrogenase (EC 1.2.1.11), encoded by WP_043460171.1.
- L-Aspartate + ATP <=> 4-Phospho-L-aspartate + ADP in the cytosol. Aspartate kinase (EC 2.7.2.4), encoded by WP_029001770.1.
- L-Allo-threonine + NADP+ <=> L-2-Amino-3-oxobutanoate + H+ + NADPH in the cytosol. L-allo-threonine dehydrogenase (EC 1.1.1.381), encoded by WP_029001628.1 or WP_064735888.1.
- L-Aspartate 4-semialdehyde + Pyruvate => 2,3-Dihydrodipicolinate + H+ + 2 H2O in the cytosol. Dihydrodipicolinate synthase, encoded by WP_028999245.1 or WP_028999638.1 or WP_029001944.1 or WP_051243895.1.
- 2,3-Dihydrodipicolinate + H+ + NADPH => NADP+ + 2,3,4,5-Tetrahydrodipicolinate in the cytosol. Dihydrodipicolinate reductase (NADPH) (EC 1.3.1.26), encoded by WP_028996968.1.
- H2O + Succinyl-CoA + 2,3,4,5-Tetrahydrodipicolinate => CoA + N-Succinyl-2-L-amino-6-oxoheptanedioate in the cytosol. Tetrahydrodipicolinate succinylase (EC 2.3.1.117), encoded by WP_028998830.1 or WP_028999010.1 or WP_051244545.1.
- 2-Oxoglutarate + N-Succinyl-LL-2,6-diaminoheptanedioate <=> L-Glutamate + N-Succinyl-2-L-amino-6-oxoheptanedioate in the cytosol. Succinyldiaminopimelate transaminase (EC 2.6.1.17), encoded by WP_028998831.1 or WP_051244568.1.
- ATP + L-Homoserine => ADP + H+ + O-Phospho-L-homoserine in the cytosol. Homoserine kinase (EC 2.7.1.39), encoded by WP_028999445.1.
- H2O + O-Phospho-L-homoserine => Phosphate + L-Threonine in the cytosol. Threonine synthase (EC 4.2.3.1), encoded by WP_028998100.1.
- H2O + N-Succinyl-LL-2,6-diaminoheptanedioate => LL-2,6-Diaminoheptanedioate + Succinate in the cytosol. Succinyl-diaminopimelate desuccinylase (EC 3.5.1.18), encoded by WP_028996279.1 or WP_028998829.1.
- LL-2,6-Diaminoheptanedioate <=> Meso-2,6-Diaminoheptanedioate in the cytosol. Diaminopimelate epimerase (EC 5.1.1.7), encoded by WP_028999576.1.
- Meso-2,6-Diaminoheptanedioate + H+ => CO2 + L-Lysine in the cytosol. Diaminopimelate decarboxylase (EC 4.1.1.20), encoded by WP_029000552.1 or WP_043460137.1.
- H+ + L-Lysine => 1,5-Diaminopentane + CO2 in the cytosol. Lysine decarboxylase (EC 4.1.1.18), encoded by WP_028997908.1.

Genes: WP_043460171.1, WP_029001770.1, WP_029001628.1, WP_064735888.1, WP_029000552.1, WP_043460137.1, WP_028999576.1, WP_028996968.1, WP_028999245.1, WP_028999638.1, WP_029001944.1, WP_051243895.1, WP_028999445.1, WP_028997908.1, WP_028996279.1, WP_028998829.1, WP_028998831.1, WP_051244568.1, WP_028998830.1, WP_028999010.1, WP_051244545.1, WP_028998100.1

Subsystem: Threonine and Lysine Metabolism